# ORUFI03G05330 targets (part 2 of 7)

Organism: Oryza rufipogon
Source: PlantRegMap
Method: promoter scan with the factor's binding motif, no further support

Genes with the motif in their promoter, continued:
ORUFI01G47680, ORUFI01G47710, ORUFI01G47740, ORUFI01G47750, ORUFI01G47760, ORUFI01G47840, ORUFI01G47850, ORUFI01G47860, ORUFI01G47870, ORUFI01G47890, ORUFI01G47910, ORUFI01G47970, ORUFI01G47980, ORUFI01G48010, ORUFI01G48020, ORUFI01G48060, ORUFI01G48110, ORUFI01G48130, ORUFI01G48150, ORUFI01G48190, ORUFI01G48200, ORUFI01G48220, ORUFI01G48230, ORUFI01G48240, ORUFI01G48260,
ORUFI01G48270, ORUFI01G48280, ORUFI01G48290, ORUFI01G48350, ORUFI01G48370, ORUFI01G48440, ORUFI01G48450, ORUFI01G48470, ORUFI01G48480, ORUFI01G48490, ORUFI01G48510, ORUFI01G48530, ORUFI01G48550, ORUFI01G48570, ORUFI01G48580, ORUFI01G48660, ORUFI01G48670, ORUFI01G48700, ORUFI01G48710, ORUFI01G48720, ORUFI01G48750, ORUFI01G48760, ORUFI01G48800, ORUFI01G48820, ORUFI01G48840,
ORUFI01G48850, ORUFI01G48860, ORUFI01G48930, ORUFI01G48970, ORUFI01G49020, ORUFI01G49050, ORUFI01G49060, ORUFI01G49070, ORUFI01G49140, ORUFI01G49150, ORUFI01G49180, ORUFI01G49190, ORUFI01G49250, ORUFI01G49260, ORUFI01G49280, ORUFI01G49290, ORUFI01G49300, ORUFI01G49360, ORUFI01G49390, ORUFI01G49410, ORUFI01G49430, ORUFI02G00030, ORUFI02G00110, ORUFI02G00130, ORUFI02G00170,
ORUFI02G00180, ORUFI02G00200, ORUFI02G00220, ORUFI02G00270, ORUFI02G00280, ORUFI02G00300, ORUFI02G00330, ORUFI02G00340, ORUFI02G00350, ORUFI02G00380, ORUFI02G00450, ORUFI02G00520, ORUFI02G00540, ORUFI02G00560, ORUFI02G00570, ORUFI02G00580, ORUFI02G00590, ORUFI02G00630, ORUFI02G00680, ORUFI02G00690, ORUFI02G00720, ORUFI02G00740, ORUFI02G00760, ORUFI02G00770, ORUFI02G00780,
ORUFI02G00790, ORUFI02G00830, ORUFI02G00840, ORUFI02G00850, ORUFI02G00870, ORUFI02G00880, ORUFI02G00900, ORUFI02G00910, ORUFI02G00930, ORUFI02G00940, ORUFI02G00950, ORUFI02G01020, ORUFI02G01050, ORUFI02G01060, ORUFI02G01070, ORUFI02G01090, ORUFI02G01100, ORUFI02G01110, ORUFI02G01130, ORUFI02G01140, ORUFI02G01200, ORUFI02G01220, ORUFI02G01250, ORUFI02G01260, ORUFI02G01270,
ORUFI02G01310, ORUFI02G01320, ORUFI02G01380, ORUFI02G01410, ORUFI02G01460, ORUFI02G01470, ORUFI02G01480, ORUFI02G01490, ORUFI02G01500, ORUFI02G01520, ORUFI02G01560, ORUFI02G01580, ORUFI02G01590, ORUFI02G01610, ORUFI02G01670, ORUFI02G01680, ORUFI02G01690, ORUFI02G01710, ORUFI02G01720, ORUFI02G01740, ORUFI02G01750, ORUFI02G01760, ORUFI02G01790, ORUFI02G01800, ORUFI02G01810,
ORUFI02G01830, ORUFI02G01860, ORUFI02G01870, ORUFI02G01880, ORUFI02G01890, ORUFI02G01900, ORUFI02G01930, ORUFI02G01960, ORUFI02G01990, ORUFI02G02010, ORUFI02G02040, ORUFI02G02050, ORUFI02G02080, ORUFI02G02110, ORUFI02G02130, ORUFI02G02140, ORUFI02G02170, ORUFI02G02180, ORUFI02G02190, ORUFI02G02200, ORUFI02G02210, ORUFI02G02240, ORUFI02G02270, ORUFI02G02280, ORUFI02G02330,
ORUFI02G02360, ORUFI02G02380, ORUFI02G02400, ORUFI02G02410, ORUFI02G02440, ORUFI02G02450, ORUFI02G02500, ORUFI02G02510, ORUFI02G02520, ORUFI02G02550, ORUFI02G02560, ORUFI02G02580, ORUFI02G02590, ORUFI02G02610, ORUFI02G02650, ORUFI02G02690, ORUFI02G02710, ORUFI02G02730, ORUFI02G02740, ORUFI02G02780, ORUFI02G02810, ORUFI02G02820, ORUFI02G02930, ORUFI02G02940, ORUFI02G02970,
ORUFI02G02980, ORUFI02G02990, ORUFI02G03040, ORUFI02G03050, ORUFI02G03060, ORUFI02G03070, ORUFI02G03090, ORUFI02G03100, ORUFI02G03140, ORUFI02G03150, ORUFI02G03200, ORUFI02G03210, ORUFI02G03230, ORUFI02G03250, ORUFI02G03270, ORUFI02G03300, ORUFI02G03310, ORUFI02G03320, ORUFI02G03330, ORUFI02G03340, ORUFI02G03370, ORUFI02G03460, ORUFI02G03470, ORUFI02G03480, ORUFI02G03510,
ORUFI02G03520, ORUFI02G03530, ORUFI02G03540, ORUFI02G03600, ORUFI02G03610, ORUFI02G03630, ORUFI02G03720, ORUFI02G03760, ORUFI02G03870, ORUFI02G03920, ORUFI02G03930, ORUFI02G03960, ORUFI02G03970, ORUFI02G04000, ORUFI02G04040, ORUFI02G04050, ORUFI02G04070, ORUFI02G04090, ORUFI02G04100, ORUFI02G04120, ORUFI02G04130, ORUFI02G04160, ORUFI02G04200, ORUFI02G04270, ORUFI02G04300,
ORUFI02G04350, ORUFI02G04540, ORUFI02G04560, ORUFI02G04570, ORUFI02G04600, ORUFI02G04610, ORUFI02G04630, ORUFI02G04640, ORUFI02G04660, ORUFI02G04680, ORUFI02G04700, ORUFI02G04710, ORUFI02G04770, ORUFI02G04780, ORUFI02G04790, ORUFI02G04810, ORUFI02G04830, ORUFI02G04900, ORUFI02G04910, ORUFI02G04920, ORUFI02G04990, ORUFI02G05020, ORUFI02G05030, ORUFI02G05040, ORUFI02G05070,
ORUFI02G05080, ORUFI02G05110, ORUFI02G05120, ORUFI02G05170, ORUFI02G05180, ORUFI02G05240, ORUFI02G05290, ORUFI02G05370, ORUFI02G05450, ORUFI02G05460, ORUFI02G05490, ORUFI02G05510, ORUFI02G05540, ORUFI02G05550, ORUFI02G05570, ORUFI02G05590, ORUFI02G05640, ORUFI02G05650, ORUFI02G05660, ORUFI02G05670, ORUFI02G05710, ORUFI02G05720, ORUFI02G05740, ORUFI02G05770, ORUFI02G05820,
ORUFI02G05830, ORUFI02G05860, ORUFI02G05870, ORUFI02G05880, ORUFI02G05890, ORUFI02G05900, ORUFI02G05920, ORUFI02G05930, ORUFI02G05940, ORUFI02G05950, ORUFI02G05960, ORUFI02G05980, ORUFI02G05990, ORUFI02G06050, ORUFI02G06080, ORUFI02G06140, ORUFI02G06150, ORUFI02G06170, ORUFI02G06180, ORUFI02G06200, ORUFI02G06230, ORUFI02G06250, ORUFI02G06280, ORUFI02G06330, ORUFI02G06340,
ORUFI02G06360, ORUFI02G06370, ORUFI02G06380, ORUFI02G06410, ORUFI02G06420, ORUFI02G06440, ORUFI02G06470, ORUFI02G06500, ORUFI02G06600, ORUFI02G06640, ORUFI02G06650, ORUFI02G06710, ORUFI02G06750, ORUFI02G06760, ORUFI02G06790, ORUFI02G06800, ORUFI02G06810, ORUFI02G06840, ORUFI02G06850, ORUFI02G06880, ORUFI02G06950, ORUFI02G06980, ORUFI02G07050, ORUFI02G07060, ORUFI02G07070,
ORUFI02G07080, ORUFI02G07090, ORUFI02G07110, ORUFI02G07120, ORUFI02G07140, ORUFI02G07160, ORUFI02G07180, ORUFI02G07200, ORUFI02G07210, ORUFI02G07230, ORUFI02G07260, ORUFI02G07280, ORUFI02G07290, ORUFI02G07430, ORUFI02G07450, ORUFI02G07490, ORUFI02G07510, ORUFI02G07570, ORUFI02G07610, ORUFI02G07620, ORUFI02G07640, ORUFI02G07710, ORUFI02G07720, ORUFI02G07730, ORUFI02G07740,
ORUFI02G07760, ORUFI02G07770, ORUFI02G07820, ORUFI02G07830, ORUFI02G07850, ORUFI02G07860, ORUFI02G07870, ORUFI02G07880, ORUFI02G07890, ORUFI02G07900, ORUFI02G07940, ORUFI02G07980, ORUFI02G07990, ORUFI02G08010, ORUFI02G08030, ORUFI02G08070, ORUFI02G08080, ORUFI02G08100, ORUFI02G08110, ORUFI02G08130, ORUFI02G08140, ORUFI02G08240, ORUFI02G08300, ORUFI02G08310, ORUFI02G08430,
ORUFI02G08470, ORUFI02G08490, ORUFI02G08530, ORUFI02G08540, ORUFI02G08560, ORUFI02G08580, ORUFI02G08590, ORUFI02G08600, ORUFI02G08610, ORUFI02G08660, ORUFI02G08710, ORUFI02G08750, ORUFI02G08770, ORUFI02G08790, ORUFI02G08810, ORUFI02G08820, ORUFI02G08830, ORUFI02G08840, ORUFI02G08860, ORUFI02G08880, ORUFI02G08910, ORUFI02G08930, ORUFI02G08960, ORUFI02G08970, ORUFI02G08980,
ORUFI02G09000, ORUFI02G09040, ORUFI02G09050, ORUFI02G09090, ORUFI02G09100, ORUFI02G09120, ORUFI02G09140, ORUFI02G09200, ORUFI02G09260, ORUFI02G09270, ORUFI02G09280, ORUFI02G09300, ORUFI02G09310, ORUFI02G09320, ORUFI02G09330, ORUFI02G09340, ORUFI02G09360, ORUFI02G09390, ORUFI02G09430, ORUFI02G09450, ORUFI02G09520, ORUFI02G09550, ORUFI02G09600, ORUFI02G09620, ORUFI02G09630,
ORUFI02G09650, ORUFI02G09660, ORUFI02G09700, ORUFI02G09720, ORUFI02G09770, ORUFI02G09780, ORUFI02G09790, ORUFI02G09890, ORUFI02G09900, ORUFI02G09940, ORUFI02G09970, ORUFI02G09980, ORUFI02G10020, ORUFI02G10030, ORUFI02G10040, ORUFI02G10050, ORUFI02G10070, ORUFI02G10090, ORUFI02G10110, ORUFI02G10210, ORUFI02G10240, ORUFI02G10290, ORUFI02G10310, ORUFI02G10320, ORUFI02G10330,
ORUFI02G10340, ORUFI02G10360, ORUFI02G10400, ORUFI02G10410, ORUFI02G10430, ORUFI02G10450, ORUFI02G10470, ORUFI02G10480, ORUFI02G10490, ORUFI02G10500, ORUFI02G10510, ORUFI02G10520, ORUFI02G10530, ORUFI02G10540, ORUFI02G10560, ORUFI02G10570, ORUFI02G10640, ORUFI02G10650, ORUFI02G10670, ORUFI02G10680, ORUFI02G10700, ORUFI02G10710, ORUFI02G10730, ORUFI02G10750, ORUFI02G10760,
ORUFI02G10770, ORUFI02G10890, ORUFI02G10900, ORUFI02G10940, ORUFI02G10950, ORUFI02G10990, ORUFI02G11060, ORUFI02G11080, ORUFI02G11120, ORUFI02G11150, ORUFI02G11160, ORUFI02G11190, ORUFI02G11250, ORUFI02G11320, ORUFI02G11430, ORUFI02G11480, ORUFI02G11500, ORUFI02G11510, ORUFI02G11530, ORUFI02G11540, ORUFI02G11560, ORUFI02G11570, ORUFI02G11580, ORUFI02G11610, ORUFI02G11630,
ORUFI02G11680, ORUFI02G11740, ORUFI02G11820, ORUFI02G11840, ORUFI02G11860, ORUFI02G11870, ORUFI02G11900, ORUFI02G11970, ORUFI02G11980, ORUFI02G11990, ORUFI02G12060, ORUFI02G12070, ORUFI02G12080, ORUFI02G12090, ORUFI02G12100, ORUFI02G12110, ORUFI02G12130, ORUFI02G12140, ORUFI02G12180, ORUFI02G12210, ORUFI02G12220, ORUFI02G12240, ORUFI02G12280, ORUFI02G12320, ORUFI02G12370,
ORUFI02G12390, ORUFI02G12400, ORUFI02G12420, ORUFI02G12430, ORUFI02G12450, ORUFI02G12460, ORUFI02G12490, ORUFI02G12560, ORUFI02G12570, ORUFI02G12590, ORUFI02G12610, ORUFI02G12620, ORUFI02G12630, ORUFI02G12640, ORUFI02G12660, ORUFI02G12680, ORUFI02G12710, ORUFI02G12760, ORUFI02G12770, ORUFI02G12780, ORUFI02G12830, ORUFI02G12840, ORUFI02G12850, ORUFI02G12870, ORUFI02G13030,
ORUFI02G13040, ORUFI02G13080, ORUFI02G13090, ORUFI02G13120, ORUFI02G13140, ORUFI02G13240, ORUFI02G13250, ORUFI02G13260, ORUFI02G13310, ORUFI02G13320, ORUFI02G13360, ORUFI02G13370, ORUFI02G13400, ORUFI02G13420, ORUFI02G13460, ORUFI02G13540, ORUFI02G13550, ORUFI02G13560, ORUFI02G13570, ORUFI02G13620, ORUFI02G13690, ORUFI02G13710, ORUFI02G13720, ORUFI02G13750, ORUFI02G13790,
ORUFI02G13820, ORUFI02G13870, ORUFI02G13880, ORUFI02G13920, ORUFI02G13930, ORUFI02G14100, ORUFI02G14110, ORUFI02G14170, ORUFI02G14180, ORUFI02G14230, ORUFI02G14240, ORUFI02G14310, ORUFI02G14330, ORUFI02G14350, ORUFI02G14370, ORUFI02G14390, ORUFI02G14500, ORUFI02G14520, ORUFI02G14530, ORUFI02G14580, ORUFI02G14590, ORUFI02G14630, ORUFI02G14710, ORUFI02G14740, ORUFI02G14770,
ORUFI02G14850, ORUFI02G14860, ORUFI02G14890, ORUFI02G14910, ORUFI02G14920, ORUFI02G15040, ORUFI02G15130, ORUFI02G15150, ORUFI02G15160, ORUFI02G15190, ORUFI02G15250, ORUFI02G15280, ORUFI02G15310, ORUFI02G15400, ORUFI02G15420, ORUFI02G15460, ORUFI02G15480, ORUFI02G15490, ORUFI02G15570, ORUFI02G15580, ORUFI02G15610, ORUFI02G15620, ORUFI02G15700, ORUFI02G15710, ORUFI02G15730,
ORUFI02G15760, ORUFI02G15770, ORUFI02G15790, ORUFI02G15800, ORUFI02G15830, ORUFI02G15850, ORUFI02G15860, ORUFI02G15870, ORUFI02G15910, ORUFI02G15950, ORUFI02G16000, ORUFI02G16110, ORUFI02G16150, ORUFI02G16210, ORUFI02G16220, ORUFI02G16230, ORUFI02G16240, ORUFI02G16270, ORUFI02G16310, ORUFI02G16330, ORUFI02G16370, ORUFI02G16440, ORUFI02G16500, ORUFI02G16520, ORUFI02G16580,
ORUFI02G16640, ORUFI02G16710, ORUFI02G16730, ORUFI02G16750, ORUFI02G16760, ORUFI02G16780, ORUFI02G16800, ORUFI02G16810, ORUFI02G16920, ORUFI02G16940, ORUFI02G16960, ORUFI02G16970, ORUFI02G16980, ORUFI02G16990, ORUFI02G17000, ORUFI02G17080, ORUFI02G17090, ORUFI02G17180, ORUFI02G17200, ORUFI02G17210, ORUFI02G17220, ORUFI02G17260, ORUFI02G17270, ORUFI02G17280, ORUFI02G17330,
ORUFI02G17380, ORUFI02G17390, ORUFI02G17400, ORUFI02G17420, ORUFI02G17430, ORUFI02G17440, ORUFI02G17450, ORUFI02G17460, ORUFI02G17560, ORUFI02G17590, ORUFI02G17620, ORUFI02G17700, ORUFI02G17710, ORUFI02G17760, ORUFI02G17770, ORUFI02G17780, ORUFI02G17810, ORUFI02G17830, ORUFI02G17850, ORUFI02G17860, ORUFI02G17870, ORUFI02G17910, ORUFI02G17970, ORUFI02G17980, ORUFI02G17990,
ORUFI02G18020, ORUFI02G18030, ORUFI02G18050, ORUFI02G18100, ORUFI02G18160, ORUFI02G18180, ORUFI02G18200, ORUFI02G18210, ORUFI02G18240, ORUFI02G18250, ORUFI02G18270, ORUFI02G18290, ORUFI02G18300, ORUFI02G18310, ORUFI02G18350, ORUFI02G18360, ORUFI02G18370, ORUFI02G18410, ORUFI02G18420, ORUFI02G18430, ORUFI02G18440, ORUFI02G18540, ORUFI02G18550, ORUFI02G18570, ORUFI02G18590,
ORUFI02G18610, ORUFI02G18630, ORUFI02G18640, ORUFI02G18670, ORUFI02G18680, ORUFI02G18690, ORUFI02G18700, ORUFI02G18720, ORUFI02G18740, ORUFI02G18760, ORUFI02G18790, ORUFI02G18810, ORUFI02G18870, ORUFI02G18880, ORUFI02G18900, ORUFI02G18920, ORUFI02G18930, ORUFI02G18940, ORUFI02G19020, ORUFI02G19100, ORUFI02G19110, ORUFI02G19130, ORUFI02G19140, ORUFI02G19150, ORUFI02G19160,
ORUFI02G19210, ORUFI02G19230, ORUFI02G19240, ORUFI02G19330, ORUFI02G19340, ORUFI02G19350, ORUFI02G19360, ORUFI02G19370, ORUFI02G19400, ORUFI02G19450, ORUFI02G19460, ORUFI02G19470, ORUFI02G19480, ORUFI02G19490, ORUFI02G19520, ORUFI02G19530, ORUFI02G19550, ORUFI02G19560, ORUFI02G19600, ORUFI02G19640, ORUFI02G19660, ORUFI02G19740, ORUFI02G19750, ORUFI02G19760, ORUFI02G19770,
ORUFI02G19780, ORUFI02G19790, ORUFI02G19810, ORUFI02G19820, ORUFI02G19840, ORUFI02G19850, ORUFI02G19860, ORUFI02G19890, ORUFI02G19900, ORUFI02G19940, ORUFI02G19970, ORUFI02G19990, ORUFI02G20000, ORUFI02G20010, ORUFI02G20040, ORUFI02G20050, ORUFI02G20080, ORUFI02G20110, ORUFI02G20130, ORUFI02G20170, ORUFI02G20230, ORUFI02G20260, ORUFI02G20290, ORUFI02G20320, ORUFI02G20330,
ORUFI02G20350, ORUFI02G20360, ORUFI02G20400, ORUFI02G20410, ORUFI02G20420, ORUFI02G20430, ORUFI02G20450, ORUFI02G20510, ORUFI02G20530, ORUFI02G20540, ORUFI02G20560, ORUFI02G20590, ORUFI02G20610, ORUFI02G20620, ORUFI02G20670, ORUFI02G20700, ORUFI02G20720, ORUFI02G20750, ORUFI02G20780, ORUFI02G20840, ORUFI02G20850, ORUFI02G20860, ORUFI02G20910, ORUFI02G20940, ORUFI02G21000,
ORUFI02G21010, ORUFI02G21030, ORUFI02G21060, ORUFI02G21160, ORUFI02G21210, ORUFI02G21230, ORUFI02G21300, ORUFI02G21310, ORUFI02G21340, ORUFI02G21350, ORUFI02G21390, ORUFI02G21440, ORUFI02G21460, ORUFI02G21470, ORUFI02G21480, ORUFI02G21490, ORUFI02G21500, ORUFI02G21530, ORUFI02G21540, ORUFI02G21560, ORUFI02G21570, ORUFI02G21600, ORUFI02G21610, ORUFI02G21620, ORUFI02G21660,
ORUFI02G21670, ORUFI02G21680, ORUFI02G21690, ORUFI02G21720, ORUFI02G21740, ORUFI02G21780, ORUFI02G21810, ORUFI02G21840, ORUFI02G21860, ORUFI02G21890, ORUFI02G21900, ORUFI02G21910, ORUFI02G21920, ORUFI02G21940, ORUFI02G21950, ORUFI02G21970, ORUFI02G22000, ORUFI02G22030, ORUFI02G22040, ORUFI02G22110, ORUFI02G22170, ORUFI02G22190, ORUFI02G22200, ORUFI02G22210, ORUFI02G22220,
ORUFI02G22230, ORUFI02G22240, ORUFI02G22300, ORUFI02G22370, ORUFI02G22420, ORUFI02G22470, ORUFI02G22530, ORUFI02G22560, ORUFI02G22570, ORUFI02G22580, ORUFI02G22610, ORUFI02G22620, ORUFI02G22660, ORUFI02G22670, ORUFI02G22680, ORUFI02G22700, ORUFI02G22840, ORUFI02G22850, ORUFI02G22860, ORUFI02G22900, ORUFI02G22910, ORUFI02G22920, ORUFI02G22980, ORUFI02G23000, ORUFI02G23010,
ORUFI02G23020, ORUFI02G23040, ORUFI02G23070, ORUFI02G23090, ORUFI02G23100, ORUFI02G23150, ORUFI02G23160, ORUFI02G23170, ORUFI02G23200, ORUFI02G23220, ORUFI02G23260, ORUFI02G23280, ORUFI02G23400, ORUFI02G23420, ORUFI02G23530, ORUFI02G23550, ORUFI02G23630, ORUFI02G23640, ORUFI02G23720, ORUFI02G23750, ORUFI02G23760, ORUFI02G23790, ORUFI02G23810, ORUFI02G23820, ORUFI02G23890,
ORUFI02G23900, ORUFI02G23920, ORUFI02G23930, ORUFI02G23940, ORUFI02G23950, ORUFI02G23960, ORUFI02G23970, ORUFI02G24020, ORUFI02G24030, ORUFI02G24050, ORUFI02G24070, ORUFI02G24120, ORUFI02G24140, ORUFI02G24150, ORUFI02G24210, ORUFI02G24330, ORUFI02G24390, ORUFI02G24400, ORUFI02G24420, ORUFI02G24430, ORUFI02G24470, ORUFI02G24510, ORUFI02G24550, ORUFI02G24580, ORUFI02G24610,
ORUFI02G24640, ORUFI02G24660, ORUFI02G24680, ORUFI02G24720, ORUFI02G24730, ORUFI02G24800, ORUFI02G24830, ORUFI02G24850, ORUFI02G24880, ORUFI02G24890, ORUFI02G24940, ORUFI02G24970, ORUFI02G25010, ORUFI02G25050, ORUFI02G25090, ORUFI02G25150, ORUFI02G25160, ORUFI02G25210, ORUFI02G25220, ORUFI02G25230, ORUFI02G25240, ORUFI02G25260, ORUFI02G25290, ORUFI02G25310, ORUFI02G25330,
ORUFI02G25360, ORUFI02G25390, ORUFI02G25440, ORUFI02G25470, ORUFI02G25490, ORUFI02G25530, ORUFI02G25550, ORUFI02G25560, ORUFI02G25570, ORUFI02G25590, ORUFI02G25660, ORUFI02G25670, ORUFI02G25720, ORUFI02G25730, ORUFI02G25770, ORUFI02G25780, ORUFI02G25820, ORUFI02G25840, ORUFI02G25850, ORUFI02G25860, ORUFI02G25880, ORUFI02G25890, ORUFI02G25900, ORUFI02G25990, ORUFI02G26020,
ORUFI02G26040, ORUFI02G26050, ORUFI02G26060, ORUFI02G26090, ORUFI02G26100, ORUFI02G26170, ORUFI02G26220, ORUFI02G26320, ORUFI02G26350, ORUFI02G26360, ORUFI02G26370, ORUFI02G26470, ORUFI02G26480, ORUFI02G26490, ORUFI02G26570, ORUFI02G26600, ORUFI02G26620, ORUFI02G26670, ORUFI02G26680, ORUFI02G26700, ORUFI02G26720, ORUFI02G26740, ORUFI02G26760, ORUFI02G26770, ORUFI02G26790,
ORUFI02G26840, ORUFI02G26880, ORUFI02G26940, ORUFI02G26970, ORUFI02G27040, ORUFI02G27090, ORUFI02G27100, ORUFI02G27120, ORUFI02G27140, ORUFI02G27150, ORUFI02G27170, ORUFI02G27230, ORUFI02G27270, ORUFI02G27320, ORUFI02G27330, ORUFI02G27340, ORUFI02G27380, ORUFI02G27400, ORUFI02G27410, ORUFI02G27460, ORUFI02G27470, ORUFI02G27480, ORUFI02G27500, ORUFI02G27520, ORUFI02G27560,
ORUFI02G27580, ORUFI02G27590, ORUFI02G27600, ORUFI02G27630, ORUFI02G27670, ORUFI02G27680, ORUFI02G27820, ORUFI02G27850, ORUFI02G27860, ORUFI02G27870, ORUFI02G27950, ORUFI02G27960, ORUFI02G27970, ORUFI02G28000, ORUFI02G28040, ORUFI02G28060, ORUFI02G28070, ORUFI02G28090, ORUFI02G28100, ORUFI02G28110, ORUFI02G28140, ORUFI02G28220, ORUFI02G28260, ORUFI02G28270, ORUFI02G28340,
ORUFI02G28350, ORUFI02G28360, ORUFI02G28420, ORUFI02G28430, ORUFI02G28460, ORUFI02G28490, ORUFI02G28520, ORUFI02G28560, ORUFI02G28590, ORUFI02G28600, ORUFI02G28620, ORUFI02G28670, ORUFI02G28720, ORUFI02G28740, ORUFI02G28760, ORUFI02G28770, ORUFI02G28780, ORUFI02G28810, ORUFI02G28830, ORUFI02G28840, ORUFI02G28860, ORUFI02G28870, ORUFI02G28880, ORUFI02G28930, ORUFI02G28940,
ORUFI02G28980, ORUFI02G29050, ORUFI02G29070, ORUFI02G29080, ORUFI02G29090, ORUFI02G29140, ORUFI02G29220, ORUFI02G29230, ORUFI02G29250, ORUFI02G29270, ORUFI02G29410, ORUFI02G29430, ORUFI02G29460, ORUFI02G29520, ORUFI02G29530, ORUFI02G29540, ORUFI02G29570, ORUFI02G29690, ORUFI02G29700, ORUFI02G29790, ORUFI02G29800, ORUFI02G29820, ORUFI02G29840, ORUFI02G29900, ORUFI02G29960,
ORUFI02G29970, ORUFI02G29980, ORUFI02G29990, ORUFI02G30000, ORUFI02G30030, ORUFI02G30040, ORUFI02G30190, ORUFI02G30200, ORUFI02G30210, ORUFI02G30230, ORUFI02G30280, ORUFI02G30290, ORUFI02G30300, ORUFI02G30310, ORUFI02G30340, ORUFI02G30400, ORUFI02G30410, ORUFI02G30460, ORUFI02G30470, ORUFI02G30480, ORUFI02G30490, ORUFI02G30500, ORUFI02G30550, ORUFI02G30570, ORUFI02G30610,
ORUFI02G30620, ORUFI02G30630, ORUFI02G30670, ORUFI02G30690, ORUFI02G30730, ORUFI02G30740, ORUFI02G30750, ORUFI02G30820, ORUFI02G30850, ORUFI02G30890, ORUFI02G30900, ORUFI02G30910, ORUFI02G30920, ORUFI02G30940, ORUFI02G30980, ORUFI02G31080, ORUFI02G31120, ORUFI02G31140, ORUFI02G31170, ORUFI02G31180, ORUFI02G31190, ORUFI02G31260, ORUFI02G31280, ORUFI02G31320, ORUFI02G31330,
ORUFI02G31360, ORUFI02G31370, ORUFI02G31470, ORUFI02G31490, ORUFI02G31500, ORUFI02G31510, ORUFI02G31540, ORUFI02G31550, ORUFI02G31590, ORUFI02G31640, ORUFI02G31710, ORUFI02G31750, ORUFI02G31780, ORUFI02G31790, ORUFI02G31820, ORUFI02G31830, ORUFI02G31880, ORUFI02G31950, ORUFI02G31980, ORUFI02G31990, ORUFI02G32000, ORUFI02G32030, ORUFI02G32040, ORUFI02G32050, ORUFI02G32110,
ORUFI02G32180, ORUFI02G32200, ORUFI02G32220, ORUFI02G32290, ORUFI02G32330, ORUFI02G32360, ORUFI02G32380, ORUFI02G32390, ORUFI02G32440, ORUFI02G32450, ORUFI02G32460, ORUFI02G32530, ORUFI02G32580, ORUFI02G32600, ORUFI02G32640, ORUFI02G32690, ORUFI02G32710, ORUFI02G32740, ORUFI02G32750, ORUFI02G32780, ORUFI02G32790, ORUFI02G32810, ORUFI02G32820, ORUFI02G32830, ORUFI02G32910,
ORUFI02G32930, ORUFI02G32940, ORUFI02G32960, ORUFI02G32970, ORUFI02G33060, ORUFI02G33110, ORUFI02G33180, ORUFI02G33190, ORUFI02G33200, ORUFI02G33210, ORUFI02G33220, ORUFI02G33260, ORUFI02G33280, ORUFI02G33360, ORUFI02G33390, ORUFI02G33410, ORUFI02G33420, ORUFI02G33430, ORUFI02G33460, ORUFI02G33540, ORUFI02G33570, ORUFI02G33600, ORUFI02G33610, ORUFI02G33640, ORUFI02G33650,
ORUFI02G33670, ORUFI02G33680, ORUFI02G33740, ORUFI02G33750, ORUFI02G33760, ORUFI02G33770, ORUFI02G33860, ORUFI02G33880, ORUFI02G33920, ORUFI02G33970, ORUFI02G33990, ORUFI02G34040, ORUFI02G34060, ORUFI02G34070, ORUFI02G34100, ORUFI02G34110, ORUFI02G34120, ORUFI02G34160, ORUFI02G34200, ORUFI02G34220, ORUFI02G34300, ORUFI02G34320, ORUFI02G34350, ORUFI02G34360, ORUFI02G34390,
ORUFI02G34430, ORUFI02G34480, ORUFI02G34490, ORUFI02G34550, ORUFI02G34580, ORUFI02G34590, ORUFI02G34600, ORUFI02G34630, ORUFI02G34720, ORUFI02G34740, ORUFI02G34790, ORUFI02G34800, ORUFI02G34820, ORUFI02G34840, ORUFI02G34860, ORUFI02G34900, ORUFI02G34920, ORUFI02G34930, ORUFI02G34980, ORUFI02G35010, ORUFI02G35030, ORUFI02G35050, ORUFI02G35060, ORUFI02G35070, ORUFI02G35140,
ORUFI02G35180, ORUFI02G35270, ORUFI02G35310, ORUFI02G35320, ORUFI02G35350, ORUFI02G35380, ORUFI02G35390, ORUFI02G35410, ORUFI02G35420, ORUFI02G35440, ORUFI02G35490, ORUFI02G35550, ORUFI02G35570, ORUFI02G35620, ORUFI02G35630, ORUFI02G35650, ORUFI02G35680, ORUFI02G35740, ORUFI02G35800, ORUFI02G35840, ORUFI02G35860, ORUFI02G35890, ORUFI02G35900, ORUFI02G35910, ORUFI02G35940,
ORUFI02G35970, ORUFI02G36020, ORUFI02G36050, ORUFI02G36110, ORUFI02G36120, ORUFI02G36140, ORUFI02G36210, ORUFI02G36220, ORUFI02G36340, ORUFI02G36360, ORUFI02G36370, ORUFI02G36420, ORUFI02G36440, ORUFI02G36460, ORUFI02G36480, ORUFI02G36490, ORUFI02G36530, ORUFI02G36550, ORUFI02G36600, ORUFI02G36620, ORUFI02G36640, ORUFI02G36670, ORUFI02G36680, ORUFI02G36700, ORUFI02G36750,
ORUFI02G36760, ORUFI02G36830, ORUFI02G36850, ORUFI02G36870, ORUFI02G36890, ORUFI02G36920, ORUFI02G36960, ORUFI02G36980, ORUFI02G37010, ORUFI02G37020, ORUFI02G37030, ORUFI02G37130, ORUFI02G37140, ORUFI02G37150, ORUFI02G37160, ORUFI02G37180, ORUFI02G37230, ORUFI02G37240, ORUFI02G37320, ORUFI02G37330, ORUFI02G37340, ORUFI02G37350, ORUFI02G37360, ORUFI02G37370, ORUFI02G37390,
ORUFI02G37400, ORUFI02G37410, ORUFI02G37420, ORUFI02G37440, ORUFI02G37450, ORUFI02G37460, ORUFI02G37470, ORUFI02G37490, ORUFI02G37530, ORUFI02G37570, ORUFI02G37580, ORUFI02G37610, ORUFI02G37650, ORUFI02G37670, ORUFI02G37700, ORUFI02G37710, ORUFI02G37770, ORUFI02G37810, ORUFI02G37820, ORUFI02G37830, ORUFI02G37880, ORUFI02G37890, ORUFI02G37900, ORUFI02G37910, ORUFI02G37930,
ORUFI02G37940, ORUFI02G37950, ORUFI02G38000, ORUFI02G38010, ORUFI02G38020, ORUFI02G38030, ORUFI02G38050, ORUFI02G38060, ORUFI02G38080, ORUFI02G38100, ORUFI02G38120, ORUFI02G38130, ORUFI02G38180, ORUFI02G38230, ORUFI02G38240, ORUFI02G38260, ORUFI02G38280, ORUFI02G38440, ORUFI02G38470, ORUFI02G38490, ORUFI02G38500, ORUFI02G38520, ORUFI02G38550, ORUFI02G38560, ORUFI02G38570,
ORUFI02G38580, ORUFI02G38590, ORUFI02G38610, ORUFI02G38650, ORUFI02G38660, ORUFI02G38680, ORUFI02G38690, ORUFI02G38760, ORUFI02G38770, ORUFI02G38780, ORUFI02G38790, ORUFI02G38820, ORUFI02G38840, ORUFI02G38850, ORUFI02G38910, ORUFI02G39010, ORUFI02G39030, ORUFI02G39050, ORUFI02G39090, ORUFI02G39100, ORUFI02G39120, ORUFI02G39130, ORUFI02G39190, ORUFI02G39200, ORUFI02G39240,
ORUFI02G39250, ORUFI02G39280, ORUFI02G39290, ORUFI02G39370, ORUFI02G39380, ORUFI02G39410, ORUFI02G39430, ORUFI02G39470, ORUFI02G39490, ORUFI02G39500, ORUFI02G39510, ORUFI02G39530, ORUFI02G39540, ORUFI02G39580, ORUFI02G39610, ORUFI02G39620, ORUFI02G39640, ORUFI02G39650, ORUFI02G39700, ORUFI02G39710, ORUFI02G39750, ORUFI02G39810, ORUFI02G39820, ORUFI02G39830, ORUFI02G39840,
ORUFI02G39850, ORUFI02G39890, ORUFI02G39910, ORUFI02G39930, ORUFI02G39940, ORUFI02G40050, ORUFI02G40080, ORUFI02G40090, ORUFI02G40100, ORUFI02G40130, ORUFI02G40160, ORUFI02G40170, ORUFI02G40200, ORUFI02G40210, ORUFI03G00010, ORUFI03G00050, ORUFI03G00110, ORUFI03G00150, ORUFI03G00270, ORUFI03G00290, ORUFI03G00300, ORUFI03G00370, ORUFI03G00470, ORUFI03G00480, ORUFI03G00520,
ORUFI03G00560, ORUFI03G00570, ORUFI03G00580, ORUFI03G00650, ORUFI03G00660, ORUFI03G00670, ORUFI03G00750, ORUFI03G00800, ORUFI03G00820, ORUFI03G00860, ORUFI03G00870, ORUFI03G00890, ORUFI03G00910, ORUFI03G00920, ORUFI03G00940, ORUFI03G00960, ORUFI03G00970, ORUFI03G01040, ORUFI03G01070, ORUFI03G01170, ORUFI03G01200, ORUFI03G01220, ORUFI03G01240, ORUFI03G01250, ORUFI03G01320,
ORUFI03G01330, ORUFI03G01350, ORUFI03G01390, ORUFI03G01410, ORUFI03G01450, ORUFI03G01460, ORUFI03G01470, ORUFI03G01480, ORUFI03G01620, ORUFI03G01650, ORUFI03G01710, ORUFI03G01720, ORUFI03G01730, ORUFI03G01760, ORUFI03G01790, ORUFI03G01800, ORUFI03G01810, ORUFI03G01840, ORUFI03G01850, ORUFI03G01860, ORUFI03G01870, ORUFI03G01880, ORUFI03G01900, ORUFI03G01910, ORUFI03G01980,
ORUFI03G01990, ORUFI03G02010, ORUFI03G02050, ORUFI03G02060, ORUFI03G02070, ORUFI03G02080, ORUFI03G02100, ORUFI03G02110, ORUFI03G02120, ORUFI03G02210, ORUFI03G02230, ORUFI03G02240, ORUFI03G02260, ORUFI03G02270, ORUFI03G02400, ORUFI03G02460, ORUFI03G02470, ORUFI03G02510, ORUFI03G02520, ORUFI03G02540, ORUFI03G02570, ORUFI03G02580, ORUFI03G02600, ORUFI03G02620, ORUFI03G02640,
ORUFI03G02680, ORUFI03G02690, ORUFI03G02710, ORUFI03G02800, ORUFI03G02850, ORUFI03G02970, ORUFI03G02990, ORUFI03G03020, ORUFI03G03060, ORUFI03G03070, ORUFI03G03110, ORUFI03G03170, ORUFI03G03190, ORUFI03G03200, ORUFI03G03270, ORUFI03G03320, ORUFI03G03410, ORUFI03G03470, ORUFI03G03490, ORUFI03G03500, ORUFI03G03530, ORUFI03G03550, ORUFI03G03590, ORUFI03G03600, ORUFI03G03640,
ORUFI03G03680, ORUFI03G03690, ORUFI03G03730, ORUFI03G03740, ORUFI03G03790, ORUFI03G03840, ORUFI03G03870, ORUFI03G03930, ORUFI03G03950, ORUFI03G03960, ORUFI03G03970, ORUFI03G03980, ORUFI03G04010, ORUFI03G04020, ORUFI03G04030, ORUFI03G04040, ORUFI03G04070, ORUFI03G04100, ORUFI03G04110, ORUFI03G04120, ORUFI03G04250, ORUFI03G04260, ORUFI03G04280, ORUFI03G04310, ORUFI03G04320,
ORUFI03G04420, ORUFI03G04480, ORUFI03G04550, ORUFI03G04570, ORUFI03G04590, ORUFI03G04600, ORUFI03G04620, ORUFI03G04630, ORUFI03G04640, ORUFI03G04650, ORUFI03G04660, ORUFI03G04670, ORUFI03G04680, ORUFI03G04740, ORUFI03G04900, ORUFI03G04920, ORUFI03G04940, ORUFI03G04970, ORUFI03G05000, ORUFI03G05020, ORUFI03G05080, ORUFI03G05110, ORUFI03G05130, ORUFI03G05210, ORUFI03G05240,
ORUFI03G05250, ORUFI03G05270, ORUFI03G05300, ORUFI03G05310, ORUFI03G05340, ORUFI03G05350, ORUFI03G05380, ORUFI03G05390, ORUFI03G05400, ORUFI03G05470, ORUFI03G05490, ORUFI03G05500, ORUFI03G05530, ORUFI03G05540, ORUFI03G05550, ORUFI03G05580, ORUFI03G05590, ORUFI03G05600, ORUFI03G05610, ORUFI03G05620, ORUFI03G05670, ORUFI03G05680, ORUFI03G05730, ORUFI03G05760, ORUFI03G05770,
ORUFI03G05780, ORUFI03G05810, ORUFI03G05830, ORUFI03G05840, ORUFI03G05870, ORUFI03G05880, ORUFI03G05910, ORUFI03G06020, ORUFI03G06070, ORUFI03G06090, ORUFI03G06110, ORUFI03G06140, ORUFI03G06150, ORUFI03G06170, ORUFI03G06210, ORUFI03G06230, ORUFI03G06240, ORUFI03G06250, ORUFI03G06260, ORUFI03G06300, ORUFI03G06380, ORUFI03G06400, ORUFI03G06440, ORUFI03G06460, ORUFI03G06480,
ORUFI03G06520, ORUFI03G06530, ORUFI03G06550, ORUFI03G06560, ORUFI03G06630, ORUFI03G06650, ORUFI03G06660, ORUFI03G06700, ORUFI03G06710, ORUFI03G06740, ORUFI03G06760, ORUFI03G06780, ORUFI03G06800, ORUFI03G06810, ORUFI03G06840, ORUFI03G06850, ORUFI03G06870, ORUFI03G06920, ORUFI03G06930, ORUFI03G06950, ORUFI03G07040, ORUFI03G07050, ORUFI03G07080, ORUFI03G07120, ORUFI03G07130,
ORUFI03G07200, ORUFI03G07210, ORUFI03G07220, ORUFI03G07230, ORUFI03G07240, ORUFI03G07250, ORUFI03G07280, ORUFI03G07300, ORUFI03G07310, ORUFI03G07320, ORUFI03G07360, ORUFI03G07370, ORUFI03G07380, ORUFI03G07390, ORUFI03G07420, ORUFI03G07450, ORUFI03G07470, ORUFI03G07480, ORUFI03G07490, ORUFI03G07500, ORUFI03G07510, ORUFI03G07530, ORUFI03G07550, ORUFI03G07590, ORUFI03G07630,
ORUFI03G07650, ORUFI03G07660, ORUFI03G07680, ORUFI03G07740, ORUFI03G07770, ORUFI03G07810, ORUFI03G07820, ORUFI03G07830, ORUFI03G07840, ORUFI03G07850, ORUFI03G07930, ORUFI03G07960, ORUFI03G07970, ORUFI03G08010, ORUFI03G08030, ORUFI03G08060, ORUFI03G08120, ORUFI03G08130, ORUFI03G08150, ORUFI03G08160, ORUFI03G08180, ORUFI03G08200, ORUFI03G08310, ORUFI03G08340, ORUFI03G08360,
ORUFI03G08380, ORUFI03G08430, ORUFI03G08450, ORUFI03G08460, ORUFI03G08470, ORUFI03G08480, ORUFI03G08490, ORUFI03G08530, ORUFI03G08590, ORUFI03G08600, ORUFI03G08610, ORUFI03G08620, ORUFI03G08630, ORUFI03G08670, ORUFI03G08770, ORUFI03G08810, ORUFI03G08860, ORUFI03G08920, ORUFI03G09020, ORUFI03G09070, ORUFI03G09100, ORUFI03G09110, ORUFI03G09130, ORUFI03G09150, ORUFI03G09170,
ORUFI03G09280, ORUFI03G09390, ORUFI03G09400, ORUFI03G09440, ORUFI03G09480, ORUFI03G09530, ORUFI03G09550, ORUFI03G09560, ORUFI03G09570, ORUFI03G09610, ORUFI03G09690, ORUFI03G09700, ORUFI03G09760, ORUFI03G09890, ORUFI03G09920, ORUFI03G09930, ORUFI03G09960, ORUFI03G09990, ORUFI03G10000, ORUFI03G10010, ORUFI03G10070, ORUFI03G10080, ORUFI03G10090, ORUFI03G10110, ORUFI03G10150,
ORUFI03G10160, ORUFI03G10190, ORUFI03G10200, ORUFI03G10210, ORUFI03G10220, ORUFI03G10230, ORUFI03G10240, ORUFI03G10250, ORUFI03G10260, ORUFI03G10270, ORUFI03G10300, ORUFI03G10310, ORUFI03G10370, ORUFI03G10380, ORUFI03G10400, ORUFI03G10420, ORUFI03G10450, ORUFI03G10510, ORUFI03G10520, ORUFI03G10590, ORUFI03G10650, ORUFI03G10660, ORUFI03G10670, ORUFI03G10750, ORUFI03G10760,
ORUFI03G10900, ORUFI03G10930, ORUFI03G11000, ORUFI03G11040, ORUFI03G11050, ORUFI03G11100, ORUFI03G11120, ORUFI03G11140, ORUFI03G11150, ORUFI03G11160, ORUFI03G11180, ORUFI03G11200, ORUFI03G11210, ORUFI03G11230, ORUFI03G11260, ORUFI03G11270, ORUFI03G11280, ORUFI03G11290, ORUFI03G11360, ORUFI03G11390, ORUFI03G11400, ORUFI03G11410, ORUFI03G11420, ORUFI03G11450, ORUFI03G11480
